IgSF CAM signaling - Opisthorchis viverrini (Southeast Asian liver fluke)
KEGG pathway ovi04517
Organism: Opisthorchis viverrini (Southeast Asian liver fluke) (Eukaryotes > Animals > other Protostomes > Flatworms)
Projected from a reference pathway through KEGG orthologs, so not all of it need apply to this organism.
Only part of this genome's gene assignments is listed here.

[Interactions and regulation (reference wiring, genes placed by orthology)]
* T265_14770 [ANK2] binds T265_02435 [SPTBN1_4_5]/T265_12962 [SPTBN1_4_5].
* T265_14559 [AF6] activates T265_07457 [RAP1B].
* T265_08202 [ROBO2]/T265_10976 [ROBO2] activates T265_00680 [SRGAP] and T265_05581 [ABL1]/T265_08093 [ABL1].
* T265_08202 [ROBO2]/T265_10976 [ROBO2] inhibits T265_00529 [AKT].
* T265_05581 [ABL1]/T265_08093 [ABL1] inhibits T265_06630 [CTNNB1] by phosphorylation.
* T265_00680 [SRGAP] inhibits T265_00829 [CDC42] and T265_04520 [RHOA] group (T265_04520 [RHOA], T265_08991 [RHOA], T265_09132 [RHOA], T265_10340 [RHOA], T265_14719 [RHOA]).
* T265_00529 [AKT] inhibits T265_14531 [GSK3B] by phosphorylation.
* T265_14531 [GSK3B] inhibits T265_06630 [CTNNB1] by phosphorylation.
* The complex of T265_06755 [WASL] + T265_10176 [PAK5] activates T265_00570 [ACTB_G1] group (T265_00570 [ACTB_G1], T265_00571 [ACTB_G1], T265_00572 [ACTB_G1], T265_05522 [ACTB_G1], T265_09499 [ACTB_G1], T265_09500 [ACTB_G1], T265_09501 [ACTB_G1], T265_09602 [ACTB_G1], T265_09603 [ACTB_G1], T265_11028 [ACTB_G1], T265_15320 [ACTB_G1]).
* T265_06795 [ARF6] activates T265_11555 [RAC1]/T265_15799 [RAC1].
* T265_07038 [PTPRF]/T265_13645 [PTPRS]/T265_13847 [PTPRS] binds T265_07038 [PTPRF]/T265_13645 [PTPRS]/T265_13847 [PTPRS].
* T265_07038 [PTPRF]/T265_13645 [PTPRS]/T265_13847 [PTPRS] activates T265_03351 [PPFIA]/T265_10249 [PPFIA] and T265_00463 [CASK].
* T265_03351 [PPFIA]/T265_10249 [PPFIA] activates T265_10336 [GRIP].
* T265_01760 [KIRREL] binds T265_01760 [KIRREL].
* T265_01760 [KIRREL] activates the complex of T265_00091 [PARD3] + T265_13256 [PRKCI] and T265_00463 [CASK].
* T265_06755 [WASL] indirectly activates T265_11759 [ARPC5] group (T265_11759 [ARPC5], T265_12580 [ARPC4], T265_15982 [ARPC4], T265_02272 [ARPC3], T265_01190 [ARPC1A_B], T265_14210 [ACTR3], T265_07205 [ACTR2], T265_11974 [ACTR2], T265_09441 [ARPC2], T265_09443 [ARPC2]).
* T265_11759 [ARPC5] group activates T265_00570 [ACTB_G1] group.
* T265_13645 [PTPRS]/T265_13847 [PTPRS] activates T265_06630 [CTNNB1] by dephosphorylation.
* T265_08991 [RHOA] group (T265_04520 [RHOA], T265_08991 [RHOA], T265_09132 [RHOA], T265_10340 [RHOA], T265_14719 [RHOA], T265_11555 [RAC1], T265_15799 [RAC1]) activates T265_02869 [ACTN1_4]/T265_07209 [ACTN1_4].
* T265_02869 [ACTN1_4]/T265_07209 [ACTN1_4] binds T265_00570 [ACTB_G1] group.
* T265_00253 [PRKCB] indirectly activates T265_04020 [P38]/T265_04336 [P38], T265_08327 [JNK] and T265_01309 [ERK]/T265_13998 [ERK]/T265_16037 [ERK].
* T265_14559 [AF6] activates T265_02869 [ACTN1_4]/T265_07209 [ACTN1_4] and T265_00829 [CDC42].
* T265_02869 [ACTN1_4]/T265_07209 [ACTN1_4] activates T265_00570 [ACTB_G1] group.
* T265_00463 [CASK] indirectly activates T265_00570 [ACTB_G1] group.
* T265_07588 [MPP6] indirectly activates T265_00570 [ACTB_G1] group.
* T265_01846 [EPB41L1_2_3] indirectly activates T265_00570 [ACTB_G1] group.
* T265_11834 [PIK3CA_B_D] indirectly activates T265_00529 [AKT].
* T265_11834 [PIK3CA_B_D] indirectly activates T265_06717 [PDPK1].
* T265_06717 [PDPK1] indirectly activates T265_00529 [AKT].

[Genes]
* T265_11834: hypothetical protein [K00922; EC 2.7.1.153]
* T265_06630: hypothetical protein [K02105]
* T265_14531: hypothetical protein [K03083; EC 2.7.11.26]
* T265_00091: hypothetical protein [K04237]
* T265_09735: hypothetical protein [K04362; EC 2.7.10.1]
* T265_12118: hypothetical protein [K04368; EC 2.7.12.2]
* T265_01309: hypothetical protein [K04371; EC 2.7.11.24]
* T265_13998: hypothetical protein [K04371; EC 2.7.11.24]
* T265_16037: hypothetical protein [K04371; EC 2.7.11.24]
* T265_11555: hypothetical protein [K04392]
* T265_15799: hypothetical protein [K04392]
* T265_00829: hypothetical protein [K04393]
* T265_08327: hypothetical protein [K04440; EC 2.7.11.24]
* T265_04020: hypothetical protein [K04441; EC 2.7.11.24]
* T265_04336: hypothetical protein [K04441; EC 2.7.11.24]
* T265_00529: hypothetical protein [K04456; EC 2.7.11.1]
* T265_04520: hypothetical protein [K04513]
* T265_08991: hypothetical protein [K04513]
* T265_09132: hypothetical protein [K04513]
* T265_10340: hypothetical protein [K04513]
* T265_14719: hypothetical protein [K04513]
* T265_04117: hypothetical protein [K04520]
* T265_00570: hypothetical protein [K05692]
* T265_00571: hypothetical protein [K05692]
* T265_00572: hypothetical protein [K05692]
* T265_05522: hypothetical protein [K05692]
* T265_09499: hypothetical protein [K05692]
* T265_09500: hypothetical protein [K05692]
* T265_09501: hypothetical protein [K05692]
* T265_09602: hypothetical protein [K05692]
* T265_09603: hypothetical protein [K05692]
* T265_11028: hypothetical protein [K05692]
* T265_15320: hypothetical protein [K05692]
* T265_07038: hypothetical protein [K05695; EC 3.1.3.48]
* T265_02869: hypothetical protein [K05699]
* T265_07209: hypothetical protein [K05699]
* T265_14559: hypothetical protein [K05702]
* T265_04637: hypothetical protein [K05728; EC 2.7.10.4]
* T265_10176: hypothetical protein [K05736; EC 2.7.11.1]
* T265_11759: hypothetical protein [K05754]
* T265_12580: hypothetical protein [K05755]
* T265_15982: hypothetical protein [K05755]
* T265_02272: hypothetical protein [K05756]
* T265_01190: hypothetical protein [K05757]
* T265_09441: hypothetical protein [K05758]
* T265_09443: hypothetical protein [K05758]
* T265_13256: hypothetical protein [K06069; EC 2.7.11.13]
* T265_04658: hypothetical protein [K06095]
* T265_00463: hypothetical protein [K06103; EC 2.7.11.1]
* T265_02435: hypothetical protein [K06115]
* T265_12962: hypothetical protein [K06115]
* T265_06717: hypothetical protein [K06276; EC 2.7.11.1]
* T265_10040: hypothetical protein [K06491]
* T265_05581: hypothetical protein [K06619; EC 2.7.10.2]
* T265_08093: hypothetical protein [K06619; EC 2.7.10.2]
* T265_08202: hypothetical protein [K06754]
* T265_10976: hypothetical protein [K06754]
* T265_13645: hypothetical protein [K06778; EC 3.1.3.48]
* T265_13847: hypothetical protein [K06778; EC 3.1.3.48]
* T265_06464: hypothetical protein [K07293; EC 3.1.3.48]
* T265_01869: hypothetical protein [K07374]
* T265_03132: hypothetical protein [K07374]
* T265_03511: hypothetical protein [K07374]
* T265_04046: hypothetical protein [K07374]
* T265_04047: hypothetical protein [K07374]
* T265_04524: hypothetical protein [K07374]
* T265_06402: hypothetical protein [K07374]
* T265_06490: hypothetical protein [K07374]
* T265_07098: hypothetical protein [K07374]
* T265_07292: hypothetical protein [K07374]
* T265_07294: hypothetical protein [K07374]
* T265_08845: hypothetical protein [K07374]
* T265_09701: hypothetical protein [K07374]
* T265_10293: hypothetical protein [K07374]
* T265_10896: hypothetical protein [K07374]
* T265_12043: hypothetical protein [K07374]
* T265_12877: hypothetical protein [K07374]
* T265_13526: hypothetical protein [K07374]
* T265_14255: hypothetical protein [K07374]
* T265_15612: hypothetical protein [K07374]
* T265_07180: hypothetical protein [K07375]
* T265_13222: hypothetical protein [K07375]
* T265_03787: hypothetical protein [K07378]
* T265_14470: hypothetical protein [K07378]
* T265_00680: hypothetical protein [K07526]
* T265_07457: hypothetical protein [K07836]
* T265_06795: hypothetical protein [K07941]
* T265_14770: hypothetical protein [K09255]
* T265_01531: hypothetical protein [K10418]
* T265_07205: hypothetical protein [K17260]
* T265_11974: hypothetical protein [K17260]
* T265_14210: hypothetical protein [K18584]
* T265_00253: hypothetical protein [K19662; EC 2.7.11.13]
* T265_00973: hypothetical protein [K20128]
* T265_13925: hypothetical protein [K20128]
* T265_10336: hypothetical protein [K20251]
* T265_06755: hypothetical protein [K23612]
* T265_01846: hypothetical protein [K23961]
* T265_01760: hypothetical protein [K25874]
* T265_03351: hypothetical protein [K26226]
* T265_10249: hypothetical protein [K26226]
* T265_07588: hypothetical protein [K28619]
